Thiamine diphosphate biosynthesis in Streptomyces vinaceus

Class: Cofactor biosynthesis. Proteins placed by automatic annotation (unreviewed entries).

Sub-pathway: 4-amino-2-methyl-5-diphosphomethylpyrimidine from 5-amino-1-(5-phospho-D-ribosyl)imidazole
Step 2 of 3: hydroxymethylpyrimidine kinase (EC 2.7.1.49); phosphooxymethylpyrimidine kinase (EC 2.7.4.7). Genes: thiD (CP980_09625, A0A5J6J479)
  4-amino-5-hydroxymethyl-2-methylpyrimidine + ATP = 4-amino-2-methyl-5-(phosphooxymethyl)pyrimidine + ADP + H(+) [RHEA:23096]
  4-amino-2-methyl-5-(phosphooxymethyl)pyrimidine + ATP = 4-amino-2-methyl-5-(diphosphooxymethyl)pyrimidine + ADP [RHEA:19893]

Sub-pathway: thiamine phosphate from 4-amino-2-methyl-5-diphosphomethylpyrimidine and 4-methyl-5-(2-phosphoethyl)-thiazole
Step 1 of 1: thiamine phosphate synthase (EC 2.5.1.3). Genes: thiE (CP980_24315, A0A5J6JNH0)
  2-(2-carboxy-4-methylthiazol-5-yl)ethyl phosphate + 4-amino-2-methyl-5-(diphosphooxymethyl)pyrimidine + 2 H(+) = thiamine phosphate + CO2 + diphosphate [RHEA:47848]
  4-methyl-5-(2-phosphooxyethyl)-thiazole + 4-amino-2-methyl-5-(diphosphooxymethyl)pyrimidine + H(+) = thiamine phosphate + diphosphate [RHEA:22328]
  2-[(2R,5Z)-2-carboxy-4-methylthiazol-5(2H)-ylidene]ethyl phosphate + 4-amino-2-methyl-5-(diphosphooxymethyl)pyrimidine + 2 H(+) = thiamine phosphate + CO2 + diphosphate [RHEA:47844]

Sub-pathway: thiamine diphosphate from thiamine phosphate
Step 1 of 1: thiamine-phosphate kinase (EC 2.7.4.16). Genes: thiL (CP980_09630, A0A5J6JC49)
  thiamine phosphate + ATP = thiamine diphosphate + ADP [RHEA:15913]

Not placed at a step:
Member: glycine oxidase (EC 1.4.3.19). Genes: thiO (CP980_24300, A0A5J6JJX6)
  glycine + O2 + H2O = glyoxylate + H2O2 + NH4(+) [RHEA:11532]
Member: phosphomethylpyrimidine synthase (EC 4.1.99.17). Genes: thiC (CP980_17180, A0A5J6JFN3)
  5-amino-1-(5-phospho-beta-D-ribosyl)imidazole + S-adenosyl-L-methionine = 4-amino-2-methyl-5-(phosphooxymethyl)pyrimidine + CO + 5'-deoxyadenosine + formate + L-methionine + 3 H(+) [RHEA:24840]
Member: thiazole synthase (EC 2.8.1.10). Genes: thiG (CP980_24290, A0A5J6JGP7)
  [ThiS sulfur-carrier protein]-C-terminal-Gly-aminoethanethioate + 2-iminoacetate + 1-deoxy-D-xylulose 5-phosphate = [ThiS sulfur-carrier protein]-C-terminal Gly-Gly + 2-[(2R,5Z)-2-carboxy-4-methylthiazol-5(2H)-ylidene]ethyl phosphate + 2 H2O + H(+) [RHEA:26297]
